Selenocysteinyl-tRNA(Sec) biosynthesis in Saccharimonas aalborgensis (SeqCode)

Class: Aminoacyl-tRNA biosynthesis. Proteins placed by automatic annotation (unreviewed entries).

Sub-pathway: L-seryl-tRNA(Sec) from L-serine and tRNA(Sec)
Step 1 of 1: serine--tRNA ligase (EC 6.1.1.11). Genes: serS (L336_0760, R4PXG9)
  tRNA(Ser) + L-serine + ATP = L-seryl-tRNA(Ser) + AMP + diphosphate + H(+) [RHEA:12292]
  tRNA(Sec) + L-serine + ATP = L-seryl-tRNA(Sec) + AMP + diphosphate + H(+) [RHEA:42580]
